IAPP
Organism: Homo sapiens
Evidence: text mining, prediction, high-throughput screens or automatic expansion of pathway diagrams; not curated as such by hand
Identifier: P10997
Protein name: Islet amyloid polypeptide

Text-mined or predicted regulation:
- PDX1 (Pancreas/duodenum homeobox protein 1) induces transcription of IAPP [ExTRI, TFactS, TRRD, DoRothEA confidence D; PMID 10748090, 12426319, 21251764, 23796517, 8573083, 9115263, 9230347, 9637677]
- NRF1 (Nuclear respiratory factor 1) induces transcription of IAPP [ExTRI; PMID 14747477, 15992771]
- CDX1 (Homeobox protein CDX-1) induces transcription of IAPP [ExTRI; PMID 15774940]
- FEZF2 (Fez family zinc finger protein 2) induces transcription of IAPP [ExTRI; PMID 9001221]
- HOXB7 (Homeobox protein Hox-B7) induces transcription of IAPP [ExTRI; PMID 8833653]
- ISL1 (Insulin gene enhancer protein ISL-1) induces transcription of IAPP [ExTRI; PMID 8833653]
- MAZ (Myc-associated zinc finger protein) induces transcription of IAPP [ExTRI; PMID 1454839]
- NFAT5 (Nuclear factor of activated T-cells 5) induces transcription of IAPP [ExTRI; PMID 23764852]
- NKX6-1 (Homeobox protein Nkx-6.1) induces transcription of IAPP [ExTRI; PMID 9230347]
- SSRP1 (FACT complex subunit SSRP1) induces transcription of IAPP [ExTRI; PMID 15774940]
- TFAP2A (Transcription factor AP-2-alpha) induces transcription of IAPP [ExTRI; PMID 16533807]
- ZGLP1 (GATA-type zinc finger protein 1) induces transcription of IAPP [ExTRI; PMID 15566941]
- ZNF148 (Zinc finger protein 148) induces transcription of IAPP [ExTRI; PMID 16384873]
- Transcription factors without a cited paper, each regulates transcription of IAPP: E2F1, USF1, USF2 [RegNetwork, TRED, DoRothEA confidence D]; FOS [PAZAR, DoRothEA confidence D]